# Protein modification > glycosylation > N-linked glycosylation > dolichol-phosphate-linked oligosaccharide precursor assembly > alpha-1,3/1,6-mannosyltransferase (ALG2)

Organism: Beta vulgaris subsp. vulgaris
Source: MapMan bin assignment (MapMan store resource 534)

Genes assigned to this bin (2):
- bv_010730_pnqp
- bv_005720_neoc

Identifier: 18.1.1.4.4
Parent bin: Protein modification > glycosylation > N-linked glycosylation > dolichol-phosphate-linked oligosaccharide precursor assembly
